MapMan bin: Chromatin organisation > nucleosome remodeling > ISWI chromatin remodeling complexes > ISWI-CDM complex
Species: Spirodela polyrhiza
Database: MapMan bin assignment (MapMan store resource 545)
Identifier: 12.4.2.2
Parent bin: Chromatin organisation > nucleosome remodeling > ISWI chromatin remodeling complexes
Child terms with annotated genes: Chromatin organisation > nucleosome remodeling > ISWI chromatin remodeling complexes > ISWI-CDM complex > component DDP (2); Chromatin organisation > nucleosome remodeling > ISWI chromatin remodeling complexes > ISWI-CDM complex > component MSI3 (1)

Chromatin organisation > nucleosome remodeling > ISWI chromatin remodeling complexes > ISWI-CDM complex > component DDP (2):
spipo7g0033000, spipo22g0005800

Chromatin organisation > nucleosome remodeling > ISWI chromatin remodeling complexes > ISWI-CDM complex > component MSI3 (1):
- spipo1g0068400
